CDP-diacylglycerol biosynthesis in Izhakiella australiensis

Class: Phospholipid metabolism. Proteins placed by automatic annotation (unreviewed entries).

Sub-pathway: CDP-diacylglycerol from sn-glycerol 3-phosphate
Step 1 of 3: glycerol-3-phosphate 1-O-acyltransferase (EC 2.3.1.15). Genes: plsB (BTJ39_00135, A0A1S8YS12)
  sn-glycerol 3-phosphate + an acyl-CoA = a 1-acyl-sn-glycero-3-phosphate + CoA [RHEA:15325]
Step 2 of 3: 1-acylglycerol-3-phosphate O-acyltransferase (EC 2.3.1.51). Genes: BTJ39_02025 (A0A1S8YTQ4)
  a 1-acyl-sn-glycero-3-phosphate + an acyl-CoA = a 1,2-diacyl-sn-glycero-3-phosphate + CoA [RHEA:19709]
Step 3 of 3: phosphatidate cytidylyltransferase (EC 2.7.7.41). Genes: BTJ39_10555 (A0A1S8YLA0)
  a 1,2-diacyl-sn-glycero-3-phosphate + CTP + H(+) = a CDP-1,2-diacyl-sn-glycerol + diphosphate [RHEA:16229]
